Peptidoglycan biosynthesis - Wolinella succinogenes
KEGG pathway wsu00550
Organism: Wolinella succinogenes (Prokaryotes > Bacteria > Campylobacterota > Wolinella)
Genes are placed on KEGG's reference pathway by orthology. The organism may not use every step.
Class: Metabolism > Glycan biosynthesis and metabolism

Peptidoglycan is a macromolecule made of long aminosugar strands cross-linked by short peptides. It forms the cell wall in bacteria surrounding the cytoplasmic membrane. The glycan strands are typically comprised of repeating N-acetylglucosamine (GlcNAc) and N-acetylmuramic acid (MurNAc) disaccharides. Each MurNAc is linked to a peptide of three to five amino acid residues. Disaccharide subunits are first assembled on the cytoplasmic side of the bacterial membrane on a polyisoprenoid anchor (lipid I and II). Polymerization of disaccharide subunits by transglycosylases and cross-linking of glycan strands by transpeptidases occur on the other side of the membrane. Bacterial cell wall biosynthesis inhibitors form a major class of antibiotics.

Reactions:
  UDP-N-acetyl-alpha-D-glucosamine => UDP-N-acetyl-3-(1-carboxyvinyl)-D-glucosamine. Phosphoenolpyruvate + UDP-N-acetyl-alpha-D-glucosamine <=> UDP-N-acetyl-3-(1-carboxyvinyl)-D-glucosamine + Orthophosphate (R00660, EC 2.5.1.7). Catalysed by UDP-N-acetylglucosamine 1-carboxyvinyltransferase: MURA (WS0342).
  UDP-N-acetyl-3-(1-carboxyvinyl)-D-glucosamine => UDP-N-acetylmuramate. UDP-N-acetylmuramate + NAD+ <=> UDP-N-acetyl-3-(1-carboxyvinyl)-D-glucosamine + NADH + H+ (R03191, EC 1.3.1.98). Catalysed by UDP-N-acetylmuramate dehydrogenase: MURB (WS1488).
  UDP-N-acetylmuramate => UDP-N-acetylmuramoyl-L-alanine. ATP + UDP-N-acetylmuramate + L-Alanine <=> ADP + Orthophosphate + UDP-N-acetylmuramoyl-L-alanine (R03193, EC 6.3.2.8). Catalysed by UDP-N-acetylmuramate--alanine ligase: MURC (WS1484).
  UDP-N-acetylmuramoyl-L-alanine => UDP-N-acetylmuramoyl-L-alanyl-D-glutamate. ATP + UDP-N-acetylmuramoyl-L-alanine + D-Glutamate <=> ADP + Orthophosphate + UDP-N-acetylmuramoyl-L-alanyl-D-glutamate (R02783, EC 6.3.2.9). Catalysed by UDP-N-acetylmuramoylalanine--D-glutamate ligase: MURD (WS2037).
  UDP-N-acetylmuramoyl-L-alanyl-gamma-D-glutamyl-L-lysine + D-Alanyl-D-alanine => UDPMurNAc(oyl-L-Ala-D-gamma-Glu-L-Lys-D-Ala-D-Ala). ATP + UDP-N-acetylmuramoyl-L-alanyl-gamma-D-glutamyl-L-lysine + D-Alanyl-D-alanine <=> ADP + Orthophosphate + UDPMurNAc(oyl-L-Ala-D-gamma-Glu-L-Lys-D-Ala-D-Ala) (R04573, EC 6.3.2.10). Catalysed by UDP-N-acetylmuramoyl-tripeptide--D-alanyl-D-alanine ligase: MURF (WS0436).
  UDPMurNAc(oyl-L-Ala-D-gamma-Glu-L-Lys-D-Ala-D-Ala) + di-trans,poly-cis-Undecaprenyl phosphate => MurAc(oyl-L-Ala-D-gamma-Glu-L-Lys-D-Ala-D-Ala)-diphospho-undecaprenol. UDPMurNAc(oyl-L-Ala-D-gamma-Glu-L-Lys-D-Ala-D-Ala) + di-trans,poly-cis-Undecaprenyl phosphate <=> UMP + MurAc(oyl-L-Ala-D-gamma-Glu-L-Lys-D-Ala-D-Ala)-diphospho-undecaprenol (R05629, EC 2.7.8.13). Catalysed by phospho-N-acetylmuramoyl-pentapeptide-transferase: MRAY (WS2038).
  MurAc(oyl-L-Ala-D-gamma-Glu-L-Lys-D-Ala-D-Ala)-diphospho-undecaprenol => Undecaprenyl-diphospho-N-acetylmuramoyl-(N-acetylglucosamine)-L-alanyl-gamma-D-glutamyl-L-lysyl-D-alanyl-D-alanine. MurAc(oyl-L-Ala-D-gamma-Glu-L-Lys-D-Ala-D-Ala)-diphospho-undecaprenol + UDP-N-acetyl-alpha-D-glucosamine <=> Undecaprenyl-diphospho-N-acetylmuramoyl-(N-acetylglucosamine)-L-alanyl-gamma-D-glutamyl-L-lysyl-D-alanyl-D-alanine + UDP (R05662, EC 2.4.1.227). Catalysed by UDP-N-acetylglucosamine--N-acetylmuramyl-(pentapeptide) pyrophosphoryl-undecaprenol N-acetylglucosamine transferase: MURG (WS0323).
  UDP-N-acetylmuramoyl-L-alanyl-D-glutamate => UDP-N-acetylmuramoyl-L-alanyl-gamma-D-glutamyl-meso-2,6-diaminopimelate. ATP + UDP-N-acetylmuramoyl-L-alanyl-D-glutamate + meso-2,6-Diaminoheptanedioate <=> ADP + Orthophosphate + UDP-N-acetylmuramoyl-L-alanyl-gamma-D-glutamyl-meso-2,6-diaminopimelate (R02788, EC 6.3.2.13). Catalysed by UDP-N-acetylmuramoyl-L-alanyl-D-glutamate--2,6-diaminopimelate ligase: murE (WS1688).
  UDP-N-acetylmuramoyl-L-alanyl-gamma-D-glutamyl-meso-2,6-diaminopimelate + D-Alanyl-D-alanine => UDP-N-acetylmuramoyl-L-alanyl-D-glutamyl-6-carboxy-L-lysyl-D-alanyl-D-alanine. ATP + UDP-N-acetylmuramoyl-L-alanyl-gamma-D-glutamyl-meso-2,6-diaminopimelate + D-Alanyl-D-alanine <=> ADP + Orthophosphate + UDP-N-acetylmuramoyl-L-alanyl-D-glutamyl-6-carboxy-L-lysyl-D-alanyl-D-alanine (R04617, EC 6.3.2.10). Catalysed by UDP-N-acetylmuramoyl-tripeptide--D-alanyl-D-alanine ligase: MURF.
  UDP-N-acetylmuramoyl-L-alanyl-D-glutamyl-6-carboxy-L-lysyl-D-alanyl-D-alanine + di-trans,poly-cis-Undecaprenyl phosphate => Undecaprenyl-diphospho-N-acetylmuramoyl-L-alanyl-D-glutamyl-meso-2,6-diaminopimeloyl-D-alanyl-D-alanine. UDP-N-acetylmuramoyl-L-alanyl-D-glutamyl-6-carboxy-L-lysyl-D-alanyl-D-alanine + di-trans,poly-cis-Undecaprenyl phosphate <=> UMP + Undecaprenyl-diphospho-N-acetylmuramoyl-L-alanyl-D-glutamyl-meso-2,6-diaminopimeloyl-D-alanyl-D-alanine (R05630, EC 2.7.8.13). Catalysed by phospho-N-acetylmuramoyl-pentapeptide-transferase: MRAY.
  Undecaprenyl-diphospho-N-acetylmuramoyl-L-alanyl-D-glutamyl-meso-2,6-diaminopimeloyl-D-alanyl-D-alanine => Undecaprenyl-diphospho-N-acetylmuramoyl-(N-acetylglucosamine)-L-alanyl-D-glutamyl-meso-2,6-diaminopimeloyl-D-alanyl-D-alanine. Undecaprenyl-diphospho-N-acetylmuramoyl-L-alanyl-D-glutamyl-meso-2,6-diaminopimeloyl-D-alanyl-D-alanine + UDP-N-acetyl-alpha-D-glucosamine <=> Undecaprenyl-diphospho-N-acetylmuramoyl-(N-acetylglucosamine)-L-alanyl-D-glutamyl-meso-2,6-diaminopimeloyl-D-alanyl-D-alanine + UDP (R05032, EC 2.4.1.227). Catalysed by UDP-N-acetylglucosamine--N-acetylmuramyl-(pentapeptide) pyrophosphoryl-undecaprenol N-acetylglucosamine transferase: MURG.
  UDP-N-acetyl-3-(1-carboxyvinyl)-D-glucosamine => UDP-N-acetylmuramate. UDP-N-acetylmuramate + NADP+ <=> UDP-N-acetyl-3-(1-carboxyvinyl)-D-glucosamine + NADPH + H+ (R03192, EC 1.3.1.98). Catalysed by UDP-N-acetylmuramate dehydrogenase: MURB.
  D-Alanine <=> D-Alanyl-D-alanine. ATP + 2 D-Alanine <=> ADP + Orthophosphate + D-Alanyl-D-alanine (R01150, EC 6.3.2.4). Catalysed by D-alanine-D-alanine ligase: DDLA (WS0438).
  trans,trans-Farnesyl diphosphate => di-trans,poly-cis-Undecaprenyl diphosphate. trans,trans-Farnesyl diphosphate + 8 Isopentenyl diphosphate <=> di-trans,poly-cis-Undecaprenyl diphosphate + 8 Diphosphate (R06447, EC 2.5.1.31). Catalysed by undecaprenyl diphosphate synthase: UPPS (WS2058).
  di-trans,poly-cis-Undecaprenyl diphosphate => di-trans,poly-cis-Undecaprenyl phosphate. di-trans,poly-cis-Undecaprenyl diphosphate + H2O <=> di-trans,poly-cis-Undecaprenyl phosphate + Orthophosphate (R05627, EC 3.6.1.27). Catalysed by undecaprenyl-diphosphatase: BACA (WS1290).

Other genes on the map:
  WS2049: PENICILLIN-BINDING PROTEIN 1A PBP-1A [K05366; EC 2.4.99.28, 3.4.16.4]
  WS2062: PENICILLIN-BINDING PROTEIN [K05515; EC 3.4.16.4]
  WS1663: PENICILLIN-BINDING PROTEIN / CELL DIVISION PROTEIN [K03587; EC 3.4.16.4]
  WS0721: PENICILLIN-BINDING PROTEIN [K07258; EC 3.4.16.4]
